# Bacterial chemotaxis - Pseudomonas tussilaginis
KEGG pathway ptus02030
Organism: Pseudomonas tussilaginis (Prokaryotes > Bacteria > other Gammaproteobacteria > Pseudomonas)
Derived from the reference map by orthology, which does not show that the pathway is active here.
Only part of this genome's gene assignments is listed here.
Class: Cellular Processes > Cell motility

Interactions and regulation (reference wiring, genes placed by orthology):
- fliM acts indirectly on motA.

Genes:
- fliM (QC631_017745): flagellar motor switch protein FliM [K02416]
- motA (QC631_023195): flagellar motor stator protein MotA [K02556]
